# Cytoskeleton organisation > actin and tubulin folding > Prefoldin co-chaperone complex

Organism: Brassica napus
Source: MapMan bin assignment (PLAZA 5.0)

Cytoskeleton organisation > actin and tubulin folding > Prefoldin co-chaperone complex > component PFD1 (3):
C09p41100, A03p16050, C03p18890

Cytoskeleton organisation > actin and tubulin folding > Prefoldin co-chaperone complex > component PFD2 (5):
- A03p42770
- A05p26280
- C03p52530
- C05p40680
- C05p40760

Cytoskeleton organisation > actin and tubulin folding > Prefoldin co-chaperone complex > component PFD3 (4):
- C07p39920
- A09p04850
- C09p05230
- A06p38330

Cytoskeleton organisation > actin and tubulin folding > Prefoldin co-chaperone complex > component PFD4 (4):
- A06p05680
- A08p34980
- C08p12160
- C05p06850

Cytoskeleton organisation > actin and tubulin folding > Prefoldin co-chaperone complex > component PFD5 (5):
A02p41030 A06p34250 A09p07020 C07p44270 C09p07830

Cytoskeleton organisation > actin and tubulin folding > Prefoldin co-chaperone complex > component PFD6 (4):
A07p10100, A09p36530, C05p28750, C07p15580

Identifier: 20.3.2
Parent bin: Cytoskeleton organisation > actin and tubulin folding
Child terms with annotated genes: Cytoskeleton organisation > actin and tubulin folding > Prefoldin co-chaperone complex > component PFD1 (3); Cytoskeleton organisation > actin and tubulin folding > Prefoldin co-chaperone complex > component PFD2 (5); Cytoskeleton organisation > actin and tubulin folding > Prefoldin co-chaperone complex > component PFD3 (4); Cytoskeleton organisation > actin and tubulin folding > Prefoldin co-chaperone complex > component PFD4 (4); Cytoskeleton organisation > actin and tubulin folding > Prefoldin co-chaperone complex > component PFD5 (5); Cytoskeleton organisation > actin and tubulin folding > Prefoldin co-chaperone complex > component PFD6 (4)
